# Protein homeostasis > ubiquitin-proteasome system > ubiquitin-fold protein deconjugation > ubiquitin deconjugation > UBP deubiquitinase activities > deubiquitinase (UBP23)

Organism: Marchantia polymorpha
Source: MapMan bin assignment (MapMan store resource 538)

Genes assigned to this bin (1):
- mapoly0004s0060

Identifier: 19.2.3.1.1.8
Parent bin: Protein homeostasis > ubiquitin-proteasome system > ubiquitin-fold protein deconjugation > ubiquitin deconjugation > UBP deubiquitinase activities
